# Naphthalene degradation - Cronobacter malonaticus LMG 23826
KEGG pathway cmj00626
Organism: Cronobacter malonaticus LMG 23826 (Prokaryotes > Bacteria > Enterobacteria > Cronobacter)
Derived from the reference map by orthology, which does not show that the pathway is active here.
Class: Metabolism > Xenobiotics biodegradation and metabolism

Reactions:
  1-Hydroxymethylnaphthalene => 1-Naphthaldehyde. 1-Hydroxymethylnaphthalene + NAD+ <=> 1-Naphthaldehyde + NADH + H+ (R06917, EC 1.1.1.1). Catalysed by S-(hydroxymethyl)glutathione dehydrogenase / alcohol dehydrogenase: AFK66_008980; acetaldehyde dehydrogenase / alcohol dehydrogenase: AFK66_008350; alcohol dehydrogenase, propanol-preferring: AFK66_008830; alcohol dehydrogenase: AFK66_019315.
  (2-Naphthyl)methanol => 2-Naphthaldehyde. (2-Naphthyl)methanol + NAD+ <=> 2-Naphthaldehyde + NADH + H+ (R06927, EC 1.1.1.1). Catalysed by S-(hydroxymethyl)glutathione dehydrogenase / alcohol dehydrogenase: AFK66_008980; acetaldehyde dehydrogenase / alcohol dehydrogenase: AFK66_008350; alcohol dehydrogenase, propanol-preferring: AFK66_008830; alcohol dehydrogenase: AFK66_019315.
